Phosphatidylcholine biosynthesis in Pampusana beccarii

Class: Phospholipid metabolism. Proteins placed by automatic annotation (unreviewed entries).

Sub-pathway: phosphatidylcholine from phosphocholine
Step 1 of 2: choline-phosphate cytidylyltransferase (EC 2.7.7.15). Genes: Pcyt1b (ALOBEC_R14319, A0A7L4FKC0), Pcyt1a (ALOBEC_R04856, A0A7L4FWT2)
  phosphocholine + CTP + H(+) = CDP-choline + diphosphate [RHEA:18997]
